Osmoregulated periplasmic glucan (OPG) biosynthesis in Segnochrobactrum spirostomi

Class: Glycan metabolism. Proteins placed by automatic annotation (unreviewed entries).

Other members. Genes: opgG (F0357_14535, A0A6A7Y3X9), mdoH (F0357_14540, A0A6A7Y540)
